Organism: Salicibibacter cibi. Proteins placed by automatic annotation (unreviewed entries).

Sub-pathway: 5-aminolevulinate from L-glutamyl-tRNA(Glu)
Step 1 of 2: glutamyl-tRNA reductase (EC 1.2.1.70). Genes: hemA (HUG20_14330, A0A7T6ZCH7)
  (S)-4-amino-5-oxopentanoate + tRNA(Glu) + NADP(+) = L-glutamyl-tRNA(Glu) + NADPH + H(+) [RHEA:12344]
Step 2 of 2: glutamate-1-semialdehyde 2,1-aminomutase (EC 5.4.3.8). Genes: hemL (HUG20_05895, A0A7T6Z9L8), hemL (HUG20_14305, A0A7T6ZCF2)
  (S)-4-amino-5-oxopentanoate = 5-aminolevulinate [RHEA:14265]

Sub-pathway: coproporphyrinogen-III from 5-aminolevulinate
Step 1 of 4: porphobilinogen synthase (EC 4.2.1.24). Genes: hemB (HUG20_14310, A0A7T6ZCF9)
  2 5-aminolevulinate = porphobilinogen + 2 H2O + H(+) [RHEA:24064]
Step 3 of 4: uroporphyrinogen-III synthase (EC 4.2.1.75). Genes: HUG20_14315 (A0A7T6ZCW4)
  hydroxymethylbilane = uroporphyrinogen III + H2O [RHEA:18965]

Pathway: protoporphyrin-IX biosynthesis (porphyrin-containing compound metabolism) in Salicibibacter cibi.
